Phosphatidylglycerol biosynthesis in Rodentibacter genomosp. 2

Class: Phospholipid metabolism. Proteins placed by automatic annotation (unreviewed entries).

Sub-pathway: phosphatidylglycerol from CDP-diacylglycerol
Step 2 of 2: phosphatidylglycerophosphatase (EC 3.1.3.27). Genes: BKK55_09980 (A0A1V3JBZ9)
  a 1,2-diacyl-sn-glycero-3-phospho-(1'-sn-glycero-3'-phosphate) + H2O = a 1,2-diacyl-sn-glycero-3-phospho-(1'-sn-glycerol) + phosphate [RHEA:33751]
